Ubiquinone biosynthesis in Pseudomonas kairouanensis

Class: Cofactor biosynthesis. Proteins placed by automatic annotation (unreviewed entries).

Member: chorismate lyase (EC 4.1.3.40). Genes: ubiC (DYL59_11435, A0A4Z0AUE5)
  chorismate = 4-hydroxybenzoate + pyruvate [RHEA:16505]
Member: 4-hydroxybenzoate polyprenyltransferase (EC 2.5.1.39). Genes: ubiA (DYL59_11430, A0A4Z0AT47)
  all-trans-octaprenyl diphosphate + 4-hydroxybenzoate = 4-hydroxy-3-(all-trans-octaprenyl)benzoate + diphosphate [RHEA:27782]
Member: 2-methoxy-6-polyprenyl-1,4-benzoquinol methylase (EC 2.1.1.201); demethylmenaquinone methyltransferase (EC 2.1.1.163). Genes: ubiE (DYL59_10770, A0A4Z0ASM2)
  a 2-methoxy-6-(all-trans-polyprenyl)benzene-1,4-diol + S-adenosyl-L-methionine = a 5-methoxy-2-methyl-3-(all-trans-polyprenyl)benzene-1,4-diol + S-adenosyl-L-homocysteine + H(+) [RHEA:28286]
  a 2-demethylmenaquinol + S-adenosyl-L-methionine = a menaquinol + S-adenosyl-L-homocysteine + H(+) [RHEA:42640]
Member: 4-hydroxy-3-polyprenylbenzoate decarboxylase (EC 4.1.1.98). Genes: ubiD (DYL59_20055, A0A4Z0AL05)
  a 4-hydroxy-3-(all-trans-polyprenyl)benzoate + H(+) = a 2-(all-trans-polyprenyl)phenol + CO2 [RHEA:41680]
Member: 3-demethylubiquinol 3-O-methyltransferase (EC 2.1.1.64); 2-polyprenyl-6-hydroxyphenol methylase (EC 2.1.1.222). Genes: ubiG (DYL59_02560, A0A4Z0B0B1)
  a 3-demethylubiquinol + S-adenosyl-L-methionine = a ubiquinol + S-adenosyl-L-homocysteine + H(+) [RHEA:44380]
  a 3-(all-trans-polyprenyl)benzene-1,2-diol + S-adenosyl-L-methionine = a 2-methoxy-6-(all-trans-polyprenyl)phenol + S-adenosyl-L-homocysteine + H(+) [RHEA:31411]
Member: 3-demethoxyubiquinol 3-hydroxylase (EC 1.14.99.60). Genes: coq7 (DYL59_10300, A0A4Z0ATV6)
  a 5-methoxy-2-methyl-3-(all-trans-polyprenyl)benzene-1,4-diol + AH2 + O2 = a 3-demethylubiquinol + A + H2O [RHEA:50908]
Other members. Genes: DYL59_19960 (A0A4Z0AJS6), DYL59_19950 (A0A4Z0ALB0), ubiK (DYL59_11900, A0A4Z0AT80), ubiJ (DYL59_10765, A0A4Z0ATQ8), ubiB (DYL59_10760, A0A4Z0ATS6)
